Pentose phosphate pathway - Acinetobacter wuhouensis
KEGG pathway awu00030
Organism: Acinetobacter wuhouensis (Prokaryotes > Bacteria > other Gammaproteobacteria > Acinetobacter)
The steps and any description are KEGG's general ones. This genome's genes are matched to them by orthology.
Class: Metabolism > Carbohydrate metabolism

The pentose phosphate pathway is a process of glucose turnover that produces NADPH as reducing equivalents and pentoses as essential parts of nucleotides. There are two different phases in the pathway. One is irreversible oxidative phase in which glucose-6P is converted to ribulose-5P by oxidative decarboxylation, and NADPH is generated. The other is reversible non-oxidative phase in which phosphorylated sugars are interconverted to generate xylulose-5P, ribulose-5P, and ribose-5P. Phosphoribosyl pyrophosphate (PRPP) formed from ribose-5P is an activated compound used in the biosynthesis of histidine and purine/pyrimidine nucleotides. This pathway map also shows the Entner-Doudoroff pathway where 6-P-gluconate is dehydrated and then cleaved into pyruvate and glyceraldehyde-3P.

## Pentose phosphate pathway, non-oxidative phase, fructose-6P => ribose-5P (module M00007, complete in this genome)
(1) D-Fructose 6-phosphate + D-Glyceraldehyde 3-phosphate <=> D-Erythrose 4-phosphate + D-Xylulose 5-phosphate (R01067, EC 2.2.1.1). Catalysed by transketolase: tkt (BEN71_11970).
(2) D-Erythrose 4-phosphate + D-Fructose 6-phosphate <=> Sedoheptulose 7-phosphate + D-Glyceraldehyde 3-phosphate. Sedoheptulose 7-phosphate + D-Glyceraldehyde 3-phosphate <=> D-Erythrose 4-phosphate + D-Fructose 6-phosphate (R08575, EC 2.2.1.2). Catalysed by transaldolase: tal (BEN71_08950).
(3) Sedoheptulose 7-phosphate + D-Glyceraldehyde 3-phosphate <=> D-Ribose 5-phosphate + D-Xylulose 5-phosphate (R01641, EC 2.2.1.1). Catalysed by transketolase: tkt.
(4) D-Xylulose 5-phosphate <=> D-Ribulose 5-phosphate. D-Ribulose 5-phosphate <=> D-Xylulose 5-phosphate (R01529, EC 5.1.3.1). Catalysed by ribulose-phosphate 3-epimerase: BEN71_04775.
(5) D-Ribulose 5-phosphate <=> D-Ribose 5-phosphate. D-Ribose 5-phosphate <=> D-Ribulose 5-phosphate (R01056, EC 5.3.1.6). Catalysed by ribose 5-phosphate isomerase A: rpiA (BEN71_11400).

## Pentose phosphate pathway (Pentose phosphate cycle) (module M00004, partly present)
(1) beta-D-Glucose 6-phosphate => D-Glucono-1,5-lactone 6-phosphate. Reaction R02736 or R10907. No gene is listed for this step.
(2) D-Glucono-1,5-lactone 6-phosphate => 6-Phospho-D-gluconate. Reaction R02035. No gene is listed for this step.
(3) 6-Phospho-D-gluconate => D-Ribulose 5-phosphate. Reaction R01528 or R10221. No gene is listed for this step.
(4) D-Ribulose 5-phosphate <=> D-Xylulose 5-phosphate. Reaction R01529 (BEN71_04775), as in step 4 of module M00007.
(5) From the product of step 3: D-Ribulose 5-phosphate <=> D-Ribose 5-phosphate. Reaction R01056 (rpiA), as in step 5 of module M00007.
(6) D-Ribose 5-phosphate + D-Xylulose 5-phosphate <=> Sedoheptulose 7-phosphate + D-Glyceraldehyde 3-phosphate. Reaction R01641 (tkt), as in step 3 of module M00007.
(7) Sedoheptulose 7-phosphate + D-Glyceraldehyde 3-phosphate <=> D-Erythrose 4-phosphate + D-Fructose 6-phosphate. Reaction R08575 (tal), as in step 2 of module M00007.
(8) D-Erythrose 4-phosphate + D-Xylulose 5-phosphate <=> D-Fructose 6-phosphate + D-Glyceraldehyde 3-phosphate. Reaction R01067 (tkt), as in step 1 of module M00007.
(9) D-Fructose 6-phosphate <=> alpha-D-Glucose 6-phosphate. alpha-D-Glucose 6-phosphate <=> D-Fructose 6-phosphate (R13199, EC 5.3.1.9). Catalysed by glucose-6-phosphate isomerase: BEN71_18400.
(10) alpha-D-Glucose 6-phosphate <=> beta-D-Glucose 6-phosphate (R02739, EC 5.3.1.9). Catalysed by glucose-6-phosphate isomerase: BEN71_18400.

## Further reactions
* D-Fructose 1,6-bisphosphate <=> D-Glyceraldehyde 3-phosphate. D-Fructose 1,6-bisphosphate <=> Glycerone phosphate + D-Glyceraldehyde 3-phosphate (R01068, EC 4.1.2.13). Catalysed by fructose-bisphosphate aldolase, class II: BEN71_10580.
* D-Ribose 5-phosphate <=> 5-Phospho-alpha-D-ribose 1-diphosphate. ATP + D-Ribose 5-phosphate <=> AMP + 5-Phospho-alpha-D-ribose 1-diphosphate (R01049, EC 2.7.6.1). Catalysed by ribose-phosphate pyrophosphokinase: BEN71_05250, BEN71_14450.
* D-Fructose 1,6-bisphosphate => D-Fructose 6-phosphate. D-Fructose 1,6-bisphosphate + H2O <=> D-Fructose 6-phosphate + Orthophosphate (R00762, EC 3.1.3.11). Catalysed by fructose-1,6-bisphosphatase I: BEN71_07780.
* alpha-D-Glucose 6-phosphate <=> beta-D-Fructose 6-phosphate (R02740, EC 5.3.1.9). Catalysed by glucose-6-phosphate isomerase: BEN71_18400.
* D-Gluconic acid <=> 2-Keto-D-gluconic acid. D-Gluconic acid + NADP+ <=> 2-Keto-D-gluconic acid + NADPH + H+ (R01739, EC 1.1.1.215). Catalysed by glyoxylate/hydroxypyruvate/2-ketogluconate reductase: BEN71_12040.
* alpha-D-Ribose 1-phosphate <=> D-Ribose 5-phosphate (R01057, EC 5.4.2.2). Catalysed by phosphomannomutase / phosphoglucomutase: BEN71_14565.
* D-Glucose => D-Glucono-1,5-lactone. D-Glucose + Ubiquinone <=> D-Glucono-1,5-lactone + Ubiquinol (R06620, EC 1.1.5.2). Catalysed by quinoprotein glucose dehydrogenase: BEN71_15425.

## Modules complete in this genome
* PRPP biosynthesis, ribose-5P => PRPP (M00005)
* Pentose phosphate pathway, non-oxidative phase, fructose-6P => ribose-5P (M00007)
